Purine nucleoside salvage in Pichia inconspicua

Class: Purine metabolism. Proteins placed by automatic annotation (unreviewed entries).

Member: purine-nucleoside phosphorylase (EC 2.4.2.1). Genes: CANINC_002328 (A0A4T0X1M7)
  a purine D-ribonucleoside + phosphate = a purine nucleobase + alpha-D-ribose 1-phosphate [RHEA:19805]
